L-methionine biosynthesis via de novo pathway in Trichormus variabilis SAG 1403-4b

Class: Amino-acid biosynthesis. Proteins placed by automatic annotation (unreviewed entries).

Sub-pathway: L-homoserine from L-aspartate
Step 1 of 3: aspartate kinase (EC 2.7.2.4). Genes: DSM107003_18830 (A0A3S1CRK7)
  L-aspartate + ATP = 4-phospho-L-aspartate + ADP [RHEA:23776]
Step 2 of 3: aspartate-semialdehyde dehydrogenase (EC 1.2.1.11). Genes: asd (DSM107003_23680, A0A3S1C5I9)
  L-aspartate 4-semialdehyde + phosphate + NADP(+) = 4-phospho-L-aspartate + NADPH + H(+) [RHEA:24284]
Step 3 of 3: homoserine dehydrogenase (EC 1.1.1.3). Genes: thrA (DSM107003_27510, A0A433UQI9)
  L-homoserine + NADP(+) = L-aspartate 4-semialdehyde + NADPH + H(+) [RHEA:15761]

Sub-pathway: L-methionine from L-homocysteine (MetH route)
Step 1 of 1: methionine synthase (EC 2.1.1.13). Genes: metH (DSM107003_42780, A0A433UI16)
  (6S)-5-methyl-5,6,7,8-tetrahydrofolate + L-homocysteine = (6S)-5,6,7,8-tetrahydrofolate + L-methionine [RHEA:11172]

Sub-pathway: O-acetyl-L-homoserine from L-homoserine
Step 1 of 1: homoserine O-acetyltransferase (EC 2.3.1.31). Genes: metX (DSM107003_18420, A0A433UTC7)
  L-homoserine + acetyl-CoA = O-acetyl-L-homoserine + CoA [RHEA:13701]
